A KEGG organism pathway
Organism: Bengtsoniella intestinalis (Prokaryotes > Bacteria > Clostridia > Bengtsoniella)
The steps and any description are KEGG's general ones. This genome's genes are matched to them by orthology.
Only part of this genome's gene assignments is listed here.

Reactions:
GTP => (8S)-3',8-Cyclo-7,8-dihydroguanosine 5'-triphosphate. GTP + S-Adenosyl-L-methionine + Reduced acceptor <=> (8S)-3',8-Cyclo-7,8-dihydroguanosine 5'-triphosphate + 5'-Deoxyadenosine + L-Methionine + Acceptor (R09394, EC 4.1.99.22). Catalysed by GTP 3',8-cyclase: moaA (RFF05_02670).
(8S)-3',8-Cyclo-7,8-dihydroguanosine 5'-triphosphate => Precursor Z. (8S)-3',8-Cyclo-7,8-dihydroguanosine 5'-triphosphate + H2O <=> Precursor Z + Diphosphate (R11372, EC 4.6.1.17). Catalysed by cyclic pyranopterin monophosphate synthase: moaC (RFF05_02665).
Molybdopterin => Adenylated molybdopterin. ATP + Molybdopterin <=> Diphosphate + Adenylated molybdopterin (R09726, EC 2.7.7.75). Catalysed by molybdopterin adenylyltransferase: RFF05_02635.

The pathway described above: Folate biosynthesis - Bengtsoniella intestinalis
KEGG pathway bie00790
Class: Metabolism > Metabolism of cofactors and vitamins
